Chorismate biosynthesis in Capsaspora owczarzaki ATCC 30864

Class: Metabolic intermediate biosynthesis. Proteins placed by automatic annotation (unreviewed entries).

Sub-pathway: chorismate from D-erythrose 4-phosphate and phosphoenolpyruvate
Step 1 of 7: 3-deoxy-7-phosphoheptulonate synthase (EC 2.5.1.54). Genes: CAOG_002905 (A0A0D2WM34)
  D-erythrose 4-phosphate + phosphoenolpyruvate + H2O = 7-phospho-2-dehydro-3-deoxy-D-arabino-heptonate + phosphate [RHEA:14717]
Step 6 of 7: 3-phosphoshikimate 1-carboxyvinyltransferase (EC 2.5.1.19). Genes: CAOG_002930 (A0A0D2U9X2)
  3-phosphoshikimate + phosphoenolpyruvate = 5-O-(1-carboxyvinyl)-3-phosphoshikimate + phosphate [RHEA:21256]
Step 7 of 7: chorismate synthase (EC 4.2.3.5). Genes: CAOG_002922 (A0A0D2U9V1)
  5-O-(1-carboxyvinyl)-3-phosphoshikimate = chorismate + phosphate [RHEA:21020]

Not placed at a step:
Other members. Genes: CAOG_002922 (A0A0D2WNA8)
